One subsystem of EMBL GEMs Gilliamella apicola wkB1, a genome-scale metabolic model of Gilliamella apicola wkB1: 135 reactions and 117 genes.
The model file names no subsystems; reactions are grouped by the subsystem or pathway that their identifiers have in BiGG, VMH, KEGG or MetaCyc, so a group may be only a fragment of its pathway.

1. 4-amino-4-deoxychorismate synthase, EC 2.6.1.85
   Chorismate + L-Glutamine -> 4-amino-4-deoxychorismate + L-Glutamate  (cytosol)
   Genes: WP_025314764.1

2. 4-aminobenzoate synthase, EC 4.1.3.38
   4-amino-4-deoxychorismate -> 4-Aminobenzoate + H+ + Pyruvate  (cytosol)
   Genes: WP_025314764.1 or mltG

3. Dihydropteroate synthase, EC 2.5.1.15
   4-Aminobenzoate + 6-hydroxymethyl-dihydropterin pyrophosphate -> Dihydropteroate + Diphosphate  (cytosol)
   Genes: folP

4. Dihydrofolate synthase, EC 6.3.2.17
   ATP + Dihydropteroate + L-Glutamate -> ADP + 7,8-Dihydrofolate + H+ + Phosphate  (cytosol)
   Genes: WP_025316418.1

5. Dihydrofolate reductase, EC 1.5.1.3
   7,8-Dihydrofolate + H+ + Nicotinamide adenine dinucleotide phosphate - reduced <-> Nicotinamide adenine dinucleotide phosphate + 5,6,7,8-Tetrahydrofolate  (cytosol)
   Genes: folA

6. 1-deoxy-D-xylulose 5-phosphate synthase, EC 2.2.1.7
   Glyceraldehyde 3-phosphate + H+ + Pyruvate -> CO2 + 1-deoxy-D-xylulose 5-phosphate  (cytosol)
   Genes: WP_080692487.1

7. 1-deoxy-D-xylulose reductoisomerase, EC 1.1.1.267
   1-deoxy-D-xylulose 5-phosphate + H+ + Nicotinamide adenine dinucleotide phosphate - reduced -> 2-C-methyl-D-erythritol 4-phosphate + Nicotinamide adenine dinucleotide phosphate  (cytosol)
   Genes: ispC

8. 2-C-methyl-D-erythritol 4-phosphate cytidylyltransferase, EC 2.7.7.60
   2-C-methyl-D-erythritol 4-phosphate + CTP + H+ -> 4-(cytidine 5'-diphospho)-2-C-methyl-D-erythritol + Diphosphate  (cytosol)
   Genes: ispD

9. 4-(cytidine 5'-diphospho)-2-C-methyl-D-erythritol kinase, EC 2.7.1.148
   4-(cytidine 5'-diphospho)-2-C-methyl-D-erythritol + ATP -> 2-phospho-4-(cytidine 5'-diphospho)-2-C-methyl-D-erythritol + ADP + H+  (cytosol)
   Genes: ispE

10. 2-C-methyl-D-erythritol 2,4-cyclodiphosphate synthase, EC 4.6.1.12
   2-phospho-4-(cytidine 5'-diphospho)-2-C-methyl-D-erythritol -> 2-C-methyl-D-erythritol 2,4-cyclodiphosphate + CMP  (cytosol)
   Genes: ispF

11. 2C-methyl-D-erythritol 2,4 cyclodiphosphate dehydratase
   2-C-methyl-D-erythritol 2,4-cyclodiphosphate + Nicotinamide adenine dinucleotide - reduced -> 1-hydroxy-2-methyl-2-(E)-butenyl 4-diphosphate + H2O + Nicotinamide adenine dinucleotide  (cytosol)
   Genes: ispG

12. 1-hydroxy-2-methyl-2-(E)-butenyl 4-diphosphate reductase (dmpp), EC 1.17.1.2
   H+ + 1-hydroxy-2-methyl-2-(E)-butenyl 4-diphosphate + Nicotinamide adenine dinucleotide - reduced -> Dimethylallyl diphosphate + H2O + Nicotinamide adenine dinucleotide  (cytosol)
   Genes: ispH or rpsA

13. Dimethylallyltranstransferase, EC 2.5.1.1
   Dimethylallyl diphosphate + Isopentenyl diphosphate -> Geranyl diphosphate + Diphosphate  (cytosol)
   Genes: ispA

14. Geranyltranstransferase, EC 2.5.1.10
   Geranyl diphosphate + Isopentenyl diphosphate -> Farnesyl diphosphate + Diphosphate  (cytosol)
   Genes: ispA

15. Octaprenyl pyrophosphate synthase, EC 2.5.1.90
   Farnesyl diphosphate + 5 Isopentenyl diphosphate -> All-trans-Octaprenyl diphosphate + 5 Diphosphate  (cytosol)
   Genes: ispB

16. 1,4-dihydroxy-2-naphthoate octaprenyltransferase
   1,4-Dihydroxy-2-naphthoate + All-trans-Octaprenyl diphosphate -> 2-Demethylmenaquinone 8 + CO2 + H+ + Diphosphate  (cytosol)
   Genes: GAPWK_RS13825

17. S-adenosylmethione:2-demethylmenaquinone methyltransferase
   2-Demethylmenaquinone 8 + S-Adenosyl-L-methionine -> S-Adenosyl-L-homocysteine + H+ + Menaquinone 8  (cytosol)
   Genes: ubiE or rraA

18. 1,4-dihydroxy-2-naphthoate octaprenyltransferase, EC 2.5.1.74
   1,4-Dihydroxy-2-naphthoate + H+ + All-trans-Octaprenyl diphosphate -> 2-Demethylmenaquinol 8 + CO2 + Diphosphate  (cytosol)
   Genes: GAPWK_RS13825

19. S-adenosylmethione:2-demthylmenaquinole methyltransferase (menaquinone 8), EC 2.1.1.163
   2-Demethylmenaquinol 8 + S-Adenosyl-L-methionine -> S-Adenosyl-L-homocysteine + H+ + Menaquinol 8  (cytosol)
   Genes: ubiE

20. Hydroxybenzoate octaprenyltransferase, EC 2.5.1.39
   4-Hydroxybenzoate + All-trans-Octaprenyl diphosphate -> 3-Octaprenyl-4-hydroxybenzoate + Diphosphate  (cytosol)
   Genes: ubiA

21. Octaprenyl-hydroxybenzoate decarboxylase, EC 4.1.1.98
   3-Octaprenyl-4-hydroxybenzoate + H+ -> 2-Octaprenylphenol + CO2  (cytosol)
   Genes: GAPWK_RS08940 or ubiD or GAPWK_RS08935 or (ubiD and GAPWK_RS08935)

22. 2-Octaprenylphenol hydroxylase
   2-Octaprenylphenol + 0.5 O2 -> 2-Octaprenyl-6-hydroxyphenol  (cytosol)

23. Undecaprenyl diphosphate synthase, EC 2.5.1, 2.5.1.31, 2.5.1.
   Farnesyl diphosphate + 8 Isopentenyl diphosphate -> 8 Diphosphate + Undecaprenyl diphosphate  (cytosol)
   Genes: GAPWK_RS11700

24. 1-hydroxy-2-methyl-2-(E)-butenyl 4-diphosphate reductase (ipdp), EC 1.17.1.2
   H+ + 1-hydroxy-2-methyl-2-(E)-butenyl 4-diphosphate + Nicotinamide adenine dinucleotide - reduced -> H2O + Isopentenyl diphosphate + Nicotinamide adenine dinucleotide  (cytosol)
   Genes: ispH or rpsA

25. 2C-methyl-D-erythritol 2,4 cyclodiphosphate dehydratase
   2-C-methyl-D-erythritol 2,4-cyclodiphosphate + 2 Flavodoxin reduced + H+ -> 2 Flavodoxin semi oxidized + 1-hydroxy-2-methyl-2-(E)-butenyl 4-diphosphate + H2O  (cytosol)
   Genes: ispG and fldA

26. Gamma-glutamylcysteine synthetase, EC 6.3.2.2
   ATP + L-Cysteine + L-Glutamate -> ADP + Gamma-L-Glutamyl-L-cysteine + H+ + Phosphate  (cytosol)
   Genes: gshA

27. Glutathione synthetase, EC 6.3.2.3
   ATP + Gamma-L-Glutamyl-L-cysteine + Glycine -> ADP + Reduced glutathione + H+ + Phosphate  (cytosol)
   Genes: gshB

28. Glutathione oxidoreductase, EC 1.8.1.7
   Oxidized glutathione + H+ + Nicotinamide adenine dinucleotide phosphate - reduced <-> 2 Reduced glutathione + Nicotinamide adenine dinucleotide phosphate  (cytosol)
   Genes: gorA

29. Glutamyl-tRNA synthetase, EC 6.1.1.24
   ATP + L-Glutamate + TRNA (Glu) -> AMP + L-Glutamyl-tRNA(Glu) + Diphosphate  (cytosol)
   Genes: gltX or gluQRS

30. Glutamyl-tRNA reductase, EC 1.2.1.70
   L-Glutamyl-tRNA(Glu) + H+ + Nicotinamide adenine dinucleotide phosphate - reduced -> L-Glutamate 1-semialdehyde + Nicotinamide adenine dinucleotide phosphate + TRNA (Glu)  (cytosol)
   Genes: hemA

31. Glutamate-1-semialdehyde aminotransferase, EC 5.4.3.8
   L-Glutamate 1-semialdehyde <-> 5-Amino-4-oxopentanoate  (cytosol)
   Genes: WP_025315259.1

32. Porphobilinogen synthase, EC 4.2.1.24
   2 5-Amino-4-oxopentanoate -> H+ + 2 H2O + Porphobilinogen  (cytosol)
   Genes: hemB

33. Hydroxymethylbilane synthase, EC 4.3.1.8
   H2O + 4 Porphobilinogen -> Hydroxymethylbilane + 4 Ammonium  (cytosol)
   Genes: hemC

34. Uroporphyrinogen-III synthase, EC 4.2.1.75
   Hydroxymethylbilane -> H2O + Uroporphyrinogen III  (cytosol)
   Genes: GAPWK_RS09100

35. Uroporphyrinogen methyltransferase, EC 2.1.1.107
   2 S-Adenosyl-L-methionine + Uroporphyrinogen III -> 2 S-Adenosyl-L-homocysteine + Dihydrosirohydrochlorin + H+  (cytosol)
   Genes: cysG or WP_080692480.1

36. Sirohydrochlorin dehydrogenase (NAD), EC 1.3.1.76
   Dihydrosirohydrochlorin + Nicotinamide adenine dinucleotide -> H+ + Nicotinamide adenine dinucleotide - reduced + Sirohydrochlorin  (cytosol)
   Genes: cysG

37. Sirohydrochlorin ferrochelatase, EC 4.99.1.4
   Fe2+ + Sirohydrochlorin -> 3 H+ + Siroheme  (cytosol)
   Genes: cysG

38. Uroporphyrinogen decarboxylase (uroporphyrinogen III), EC 4.1.1.37
   4 H+ + Uroporphyrinogen III -> 4 CO2 + Coproporphyrinogen III  (cytosol)
   Genes: hemE

39. Coproporphyrinogen oxidase (O2 required), EC 1.3.3.3
   Coproporphyrinogen III + 2 H+ + O2 -> 2 CO2 + 2 H2O + Protoporphyrinogen IX  (cytosol)
   Genes: WP_025315246.1

40. Protoporphyrinogen oxidase (aerobic), EC 1.3.3.4
   1.5 O2 + Protoporphyrinogen IX -> 3 H2O + Protoporphyrin  (cytosol)
   Genes: hemG or prmC

41. Ferrochelatase, EC 4.99.1.1
   Fe2+ + Protoporphyrin -> 2 H+ + Protoheme  (cytosol)
   Genes: hemH

42. Protoporphyrinogen oxidase (anaerobic), EC 1.3.3.4
   3 Fumarate + Protoporphyrinogen IX -> Protoporphyrin + 3 Succinate  (cytosol)
   Genes: hemG

43. Oxygen Independent coproporphyrinogen-III oxidase, EC 1.3.99.22
   2 S-Adenosyl-L-methionine + Coproporphyrinogen III -> 2 CO2 + 2 5'-Deoxyadenosine + 2 L-Methionine + Protoporphyrinogen IX  (cytosol)
   Genes: hemW or hemN

44. 5'-deoxyadenosine nuclosidase
   5'-Deoxyadenosine + H2O -> 5'-deoxyribose + Adenine  (cytosol)
   Genes: GAPWK_RS07430

45. O-Phospho-4-hydroxy-L-threonine:2-oxoglutarate aminotransferase, EC 2.6.1.52
   L-Glutamate + 2-Oxo-3-hydroxy-4-phosphobutanoate <-> 2-Oxoglutarate + O-Phospho-4-hydroxy-L-threonine  (cytosol)
   Genes: serC

46. 4-Hydroxy-L-threonine synthase, EC 4.2.3.1
   H2O + O-Phospho-4-hydroxy-L-threonine -> 4-Hydroxy-L-threonine + Phosphate  (cytosol)
   Genes: thrC

47. 4-Hydroxy-L-threonine kinase, EC 2.7.1
   4-Hydroxy-L-threonine + ATP -> ADP + H+ + O-Phospho-4-hydroxy-L-threonine  (cytosol)
   Genes: thrB

48. Biotin synthase (ala-L producing)
   L-Cysteine + Dethiobiotin -> L-Alanine + Biotin + 2 H+  (cytosol)
   Genes: bioB

49. Alanine transaminase
   L-Alanine + Pyridoxal 5'-phosphate -> Pyridoxamine 5'-phosphate + Pyruvate  (cytosol)
   Genes: glyA

50. Hypothetical enyme, EC 3.1.3.74
   H2O + Pyridoxamine 5'-phosphate -> Phosphate + Pyridoxamine  (cytosol)

51. Pyridoxamine kinase, EC 2.7.1.35
   ATP + Pyridoxamine -> ADP + H+ + Pyridoxamine 5'-phosphate  (cytosol)
   Genes: pdxY

52. Pyridoxamine 5'-phosphate oxidase, EC 1.4.3.5
   H2O + O2 + Pyridoxamine 5'-phosphate -> Hydrogen peroxide + Ammonium + Pyridoxal 5'-phosphate  (cytosol)

53. D-alanine transaminase
   D-Alanine + Pyridoxal 5'-phosphate -> Pyridoxamine 5'-phosphate + Pyruvate  (cytosol)
   Genes: glyA

54. Pyridoxal 5-phosphate phosphatase, EC 3.1.3.74
   H2O + Pyridoxal 5'-phosphate -> Phosphate + Pyridoxal  (cytosol)
   Genes: GAPWK_RS03585 or GAPWK_RS06525 or WP_080692512.1

55. Pyridoxal kinase, EC 2.7.1.35
   ATP + Pyridoxal -> ADP + H+ + Pyridoxal 5'-phosphate  (cytosol)
   Genes: pdxY

56. Biotin synthase, EC 2.8.1.6
   Dethiobiotin + 2 Sulfur <-> Biotin + Hydrogen sulfide  (cytosol)

57. Biotin synthase, EC 2.8.1.6
   S-Adenosyl-L-methionine + Dethiobiotin + Sulfur -> Biotin + 5'-Deoxyadenosine + H+ + L-Methionine  (cytosol)
   Genes: bioB

58. Cyclic pyranopterin monophosphate synthase, EC 4.1.99.18
   GTP + H2O -> Cyclic pyranopterin monophosphate + Diphosphate  (cytosol)
   Genes: moaC and moaA

59. Molybdopterin synthase
   Cyclic pyranopterin monophosphate + Cu2+ + 2 MoaD Protein with thiocarboxylate -> 5 H+ + 2 MoaD Protein with carboxylate + Molybdopterin  (cytosol)
   Genes: WP_025316396.1 and moaD

60. Molybdopterin synthase sulfurylase
   ATP + H+ + MoaD Protein with carboxylate -> MoaD Protein with bound AMP + Diphosphate  (cytosol)
   Genes: GAPWK_RS12005

61. MoaD sulfuration (nadh, assumed)
   IscS with bound sulfur + MoaD Protein with bound AMP + Nicotinamide adenine dinucleotide - reduced -> AMP + IscS sulfur acceptor protein + MoaD Protein with thiocarboxylate + Nicotinamide adenine dinucleotide  (cytosol)
   Genes: GAPWK_RS00660 and moaD

62. ISC Cysteine desulfuration
   L-Cysteine + IscS sulfur acceptor protein -> L-Alanine + IscS with bound sulfur  (cytosol)
   Genes: GAPWK_RS00660

63. ISC [2Fe-2S] regeneration
   [2Fe-1S] desulfurated iron-sulfur cluster + IscS with bound sulfur + IscU scaffold protein -> 4 H+ + IscS sulfur acceptor protein + IscU with bound [2Fe-2S] cluster  (cytosol)
   Genes: GAPWK_RS00660 and iscU

64. ISC [2Fe-2S] Synthesis II
   Flavin adenine dinucleotide reduced + 2 Fe2+ + 2 IscS with bound sulfur + IscU with bound [2Fe-2S] cluster -> Flavin adenine dinucleotide oxidized + 6 H+ + 2 IscS sulfur acceptor protein + IscU with two bound [2Fe-2S] clusters  (cytosol)
   Genes: GAPWK_RS00660 and iscU and cyaY

65. ISC [4Fe-4S] Reduction
   Flavin adenine dinucleotide reduced + 2 H+ + IscU with two bound [2Fe-2S] clusters -> Flavin adenine dinucleotide oxidized + IscU with bound [4Fe-4S] cluster  (cytosol)
   Genes: iscU

66. ISC [4Fe-4S] Transfer
   4 H+ + IscU with bound [4Fe-4S] cluster -> [4Fe-4S] iron-sulfur cluster + IscU scaffold protein  (cytosol)
   Genes: iscU and iscA

67. Lipoate synthase
   [4Fe-4S] iron-sulfur cluster + 2 S-Adenosyl-L-methionine + H+ + Nicotinamide adenine dinucleotide + Octanoate (protein bound) -> [2Fe-2S] iron-sulfur cluster + 2 5'-Deoxyadenosine + 2 Fe2+ + Lipoate (protein bound) + 2 L-Methionine + Nicotinamide adenine dinucleotide - reduced  (cytosol)
   Genes: lipA

68. Biotin synthase
   [2Fe-2S] iron-sulfur cluster + S-Adenosyl-L-methionine + Dethiobiotin -> [2Fe-1S] desulfurated iron-sulfur cluster + Biotin + 5'-Deoxyadenosine + H+ + L-Methionine  (cytosol)
   Genes: bioB

69. ISC [2Fe-2S] Transfer
   4 H+ + IscU with bound [2Fe-2S] cluster -> [2Fe-2S] iron-sulfur cluster + IscU scaffold protein  (cytosol)
   Genes: iscU and iscA

70. Molybdopterin adenylyltransferase, EC 2.7.7.75
   ATP + H+ + Molybdopterin -> Adenylated molybdopterin + Diphosphate  (cytosol)
   Genes: mog

71. Bis-molybdenum cofactor synthase
   Molybdenum cofactor + Adenylated molybdopterin -> AMP + Bis-molybdenum cofactor + Cu2+  (cytosol)
   Genes: moeA

72. Bis-molybdopterin guanine dinucleotide synthase (single GDP)
   Bis-molybdenum cofactor + GTP + H+ -> Bis-molybdopterin mono-guanine dinucleotide + Diphosphate  (cytosol)
   Genes: mobA or (mobB and mobA)

73. Bis-molybdopterin guanine dinucleotide synthase
   Bis-molybdopterin mono-guanine dinucleotide + GTP + H+ -> Bis-molybdopterin guanine dinucleotide + Diphosphate  (cytosol)
   Genes: mobA or (mobB and mobA)

74. Molybdenum cofactor synthase
   2 H+ + Molybdate + Adenylated molybdopterin -> AMP + Cu2+ + H2O + Molybdenum cofactor  (cytosol)
   Genes: moeA

75. 3,4-Dihydroxy-2-butanone-4-phosphate synthase, EC 4.1.99.12
   D-Ribulose 5-phosphate -> 3,4-dihydroxy-2-butanone 4-phosphate + Formate + H+  (cytosol)
   Genes: ribB

76. Riboflavin synthase, EC 2.5.1.78
   4-(1-D-Ribitylamino)-5-aminouracil + 3,4-dihydroxy-2-butanone 4-phosphate -> 6,7-Dimethyl-8-(1-D-ribityl)lumazine + 2 H2O + Phosphate  (cytosol)
   Genes: GAPWK_RS07825

77. Riboflavin synthase, EC 2.5.1.9
   2 6,7-Dimethyl-8-(1-D-ribityl)lumazine -> 4-(1-D-Ribitylamino)-5-aminouracil + Riboflavin  (cytosol)
   Genes: ribH

78. Flavin reductase, EC 1.5.1.41
   H+ + Nicotinamide adenine dinucleotide phosphate - reduced + Riboflavin -> Nicotinamide adenine dinucleotide phosphate + Reduced riboflavin  (cytosol)
   Genes: cysJ and cysI

79. Riboflavin kinase, EC 2.7.1.26
   ATP + Riboflavin -> ADP + FMN + H+  (cytosol)
   Genes: ribF

80. FMN adenylyltransferase, EC 2.7.7.2
   ATP + FMN + H+ -> Flavin adenine dinucleotide oxidized + Diphosphate  (cytosol)
   Genes: ribF

81. FMN reductase, EC 1.5.1.42
   FMN + H+ + Nicotinamide adenine dinucleotide - reduced -> Reduced FMN + Nicotinamide adenine dinucleotide  (cytosol)
   Genes: GAPWK_RS01560 or GAPWK_RS07330

82. FMN reductase, EC 1.5.1.39
   FMN + H+ + Nicotinamide adenine dinucleotide phosphate - reduced -> Reduced FMN + Nicotinamide adenine dinucleotide phosphate  (cytosol)
   Genes: GAPWK_RS01560 or (cysJ and cysI)

83. 2,3-dihydroxybenzoylserine hydrolase
   2,3-dihydroxybenzoylserine + H2O -> 2,3-Dihydroxybenzoate + L-Serine  (cytosol)

84. 2,3-dihydroxybenzoate adenylate synthase, EC 2.7.7.58
   2,3-Dihydroxybenzoate + ATP + H+ -> (2,3-Dihydroxybenzoyl)adenylate + Diphosphate  (cytosol)

85. Enterochelin synthase
   3 (2,3-Dihydroxybenzoyl)adenylate + 3 L-seryl-AMP -> 6 AMP + Enterochelin + 6 H+  (cytosol)

86. (L-seryl)adenylate synthase
   ATP + H+ + L-Serine <-> Diphosphate + L-seryl-AMP  (cytosol)
   Genes: GAPWK_RS08035

87. 1-Deoxy-D-xylulose kinase, EC 2.7.1
   ATP + 1-deoxy-D-xylulose -> ADP + 1-deoxy-D-xylulose 5-phosphate + H+  (cytosol)
   Genes: xylB

88. Erythrose 4-phosphate dehydrogenase, EC 1.2.1.72
   D-Erythrose 4-phosphate + H2O + Nicotinamide adenine dinucleotide <-> 4-Phospho-D-erythronate + 2 H+ + Nicotinamide adenine dinucleotide - reduced  (cytosol)
   Genes: gapA or gap

89. Erythronate 4-phosphate (4per) dehydrogenase, EC 1.1.1.290
   4-Phospho-D-erythronate + Nicotinamide adenine dinucleotide <-> H+ + Nicotinamide adenine dinucleotide - reduced + 2-Oxo-3-hydroxy-4-phosphobutanoate  (cytosol)

90. FAD reductase, EC 1.5.1.45
   Flavin adenine dinucleotide oxidized + H+ + Nicotinamide adenine dinucleotide - reduced -> Flavin adenine dinucleotide reduced + Nicotinamide adenine dinucleotide  (cytosol)
   Genes: thiM

91. FAD reductase, EC 1.5.1.45
   Flavin adenine dinucleotide oxidized + H+ + Nicotinamide adenine dinucleotide phosphate - reduced -> Flavin adenine dinucleotide reduced + Nicotinamide adenine dinucleotide phosphate  (cytosol)
   Genes: cysJ and cysI

92. GDP diphosphokinase, EC 2.7.6.5
   ATP + GDP -> AMP + H+ + Guanosine 3',5'-bis(diphosphate)  (cytosol)
   Genes: spoT or relA

93. Guanosine-3',5'-bis(diphosphate) 3'-diphosphatase, EC 3.1.7.2
   H2O + Guanosine 3',5'-bis(diphosphate) -> GDP + Diphosphate  (cytosol)
   Genes: spoT

94. Glutathione hydralase (periplasmic), EC 3.4.19, 3.4.19.13
   Reduced glutathione + H2O -> Cys-Gly + L-Glutamate  (periplasm)
   Genes: ggt

95. GTP cyclohydrolase I, EC 3.5.4.16
   GTP + H2O -> 2-Amino-4-hydroxy-6-(erythro-1,2,3-trihydroxypropyl)dihydropteridine triphosphate + Formate + H+  (cytosol)
   Genes: folE or queF

96. Dihydroneopterin triphosphate pyrophosphatase, EC 3.6.1.67
   2-Amino-4-hydroxy-6-(erythro-1,2,3-trihydroxypropyl)dihydropteridine triphosphate + H2O -> Dihydroneopterin monophosphate + H+ + Diphosphate  (cytosol)
   Genes: rppH or mutT or nudB or recQ

97. Dihydroneopterin monophosphate dephosphorylase, EC 3.6.1.-
   Dihydroneopterin monophosphate + H2O -> Dihydroneopterin + Phosphate  (cytosol)
   Genes: rppH or recQ

98. Dihydroneopterin aldolase reversible, EC 4.1.2.25
   Dihydroneopterin <-> 6-hydroxymethyl dihydropterin + Glycolaldehyde  (cytosol)
   Genes: folB

99. 6-hydroxymethyl-dihydropterin pyrophosphokinase, EC 2.7.6.3
   6-hydroxymethyl dihydropterin + ATP -> 6-hydroxymethyl-dihydropterin pyrophosphate + AMP + H+  (cytosol)
   Genes: folK

100. GTP cyclohydrolase II (25drapp), EC 3.5.4.25
   GTP + 3 H2O -> 2,5-Diamino-6-(ribosylamino)-4-(3H)-pyrimidinone 5'-phosphate + Formate + 2 H+ + Diphosphate  (cytosol)
   Genes: ribA

101. Diaminohydroxyphosphoribosylaminopryrimidine deaminase (25drapp), EC 3.5.4.26
   2,5-Diamino-6-(ribosylamino)-4-(3H)-pyrimidinone 5'-phosphate + H+ + H2O -> 5-Amino-6-(5'-phosphoribosylamino)uracil + Ammonium  (cytosol)
   Genes: ribD

102. 5-amino-6-(5-phosphoribosylamino)uracil reductase, EC 1.1.1.193
   5-Amino-6-(5'-phosphoribosylamino)uracil + H+ + Nicotinamide adenine dinucleotide phosphate - reduced -> 5-Amino-6-(5'-phosphoribitylamino)uracil + Nicotinamide adenine dinucleotide phosphate  (cytosol)
   Genes: ribD

103. Pyrimidine phosphatase, EC 3.1.3.-
   5-Amino-6-(5'-phosphoribitylamino)uracil + H2O -> 4-(1-D-Ribitylamino)-5-aminouracil + Phosphate  (cytosol)

104. GTP diphosphokinase, EC 2.7.6.5
   ATP + GTP -> AMP + Guanosine 3'-diphosphate 5'-triphosphate + H+  (cytosol)
   Genes: relA

105. Guanosine 3'-diphosphate 5'-triphosphate 3'-diphosphatase, EC 3.1.7.2
   Guanosine 3'-diphosphate 5'-triphosphate + H2O -> GTP + Diphosphate  (cytosol)
   Genes: spoT

106. Guanosine-5'-triphosphate,3'-diphosphate diphosphatase, EC 3.6.1.40
   Guanosine 3'-diphosphate 5'-triphosphate + H2O -> H+ + Phosphate + Guanosine 3',5'-bis(diphosphate)  (cytosol)
   Genes: GAPWK_RS07320

107. Hydroxyethylthiazole kinase, EC 2.7.1.50
   4-Methyl-5-(2-hydroxyethyl)-thiazole + ATP -> 4-Methyl-5-(2-phosphoethyl)-thiazole + ADP + H+  (cytosol)
   Genes: thiM

108. Thiamine-phosphate diphosphorylase, EC 2.5.1.3
   2-Methyl-4-amino-5-hydroxymethylpyrimidine diphosphate + 4-Methyl-5-(2-phosphoethyl)-thiazole + H+ -> Diphosphate + Thiamin monophosphate  (cytosol)
   Genes: thiE

109. Thiamine-phosphate kinase, EC 2.7.4.16
   ATP + Thiamin monophosphate -> ADP + Thiamine diphosphate  (cytosol)
   Genes: thiI

110. Hydroxymethylpyrimidine kinase (ATP), EC 2.7.1.49
   4-Amino-5-hydroxymethyl-2-methylpyrimidine + ATP -> 4-Amino-2-methyl-5-phosphomethylpyrimidine + ADP + H+  (cytosol)
   Genes: pdxY or cysZ or thiD

111. Phosphomethylpyrimidine kinase, EC 2.7.4.7
   4-Amino-2-methyl-5-phosphomethylpyrimidine + ATP -> 2-Methyl-4-amino-5-hydroxymethylpyrimidine diphosphate + ADP  (cytosol)
   Genes: thiD

112. Isochorismate synthase, EC 5.4.4.2
   Chorismate <-> Isochorismate  (cytosol)

113. Lipoyl(octanoyl) transferase
   H+ + Octanoyl-ACP (n-C8:0ACP) -> Acyl carrier protein + Octanoate (protein bound)  (cytosol)
   Genes: lipB

114. 3-methyl-2-oxobutanoate hydroxymethyltransferase, EC 2.1.2.11
   3-Methyl-2-oxobutanoate + H2O + 5,10-Methylenetetrahydrofolate -> 2-Dehydropantoate + 5,6,7,8-Tetrahydrofolate  (cytosol)
   Genes: panB

115. 2-dehydropantoate 2-reductase, EC 1.1.1.169
   2-Dehydropantoate + H+ + Nicotinamide adenine dinucleotide phosphate - reduced -> Nicotinamide adenine dinucleotide phosphate + (R)-Pantoate  (cytosol)
   Genes: ilvC

116. Pantothenate synthase, EC 6.3.2.1
   Beta-Alanine + ATP + (R)-Pantoate -> AMP + H+ + (R)-Pantothenate + Diphosphate  (cytosol)
   Genes: panC

117. Pantothenate kinase, EC 2.7.1.33
   ATP + (R)-Pantothenate -> D-4'-Phosphopantothenate + ADP + H+  (cytosol)
   Genes: coaA

118. Phosphopantothenate-cysteine ligase, EC 6.3.2.5
   D-4'-Phosphopantothenate + CTP + L-Cysteine -> N-((R)-4-Phosphopantothenoyl)-L-cysteine + CMP + H+ + Diphosphate  (cytosol)
   Genes: coaBC

119. Phosphopantothenoylcysteine decarboxylase, EC 4.1.1.36
   N-((R)-4-Phosphopantothenoyl)-L-cysteine + H+ -> CO2 + Pantetheine 4'-phosphate  (cytosol)
   Genes: coaBC

120. Pantetheine-phosphate adenylyltransferase, EC 2.7.7.3
   ATP + H+ + Pantetheine 4'-phosphate -> Dephospho-CoA + Diphosphate  (cytosol)
   Genes: coaD

121. Dephospho-CoA kinase, EC 2.7.1.24
   ATP + Dephospho-CoA -> ADP + Coenzyme A + H+  (cytosol)
   Genes: coaE

122. NAD diphosphatase, EC 3.6.1.9
   H2O + Nicotinamide adenine dinucleotide -> AMP + 2 H+ + NMN  (cytosol)
   Genes: nudC or ligA

123. Nicotinamide-nucleotide adenylyltransferase, EC 2.7.7.18
   ATP + H+ + NMN -> Nicotinamide adenine dinucleotide + Diphosphate  (cytosol)
   Genes: nadR or nadD

124. NAD kinase, EC 2.7.1.23
   ATP + Nicotinamide adenine dinucleotide -> ADP + H+ + Nicotinamide adenine dinucleotide phosphate  (cytosol)
   Genes: nadK

125. NAD synthase (nh3), EC 6.3.1.5
   ATP + Deamino-NAD+ + Ammonium -> AMP + H+ + Nicotinamide adenine dinucleotide + Diphosphate  (cytosol)
   Genes: GAPWK_RS01280

126. Nmn hydrolysis, EC 3.1.3.5
   H2O + NMN -> Phosphate + N Ribosylnicotinamide C11H15N2O5  (extracellular space)
   Genes: cysI

127. Nicotinamidase, EC 3.5.1.19
   H2O + Nicotinamide -> Nicotinate + Ammonium  (cytosol)
   Genes: GAPWK_RS07890 or GAPWK_RS11985

128. Nicotinic acid mononucleotide pyrophosphorylase, EC 6.3.4.21
   ATP + H2O + Nicotinate + 5-Phospho-alpha-D-ribose 1-diphosphate -> ADP + Nicotinate D-ribonucleotide + Phosphate + Diphosphate  (cytosol)
   Genes: pncB

129. Ribosylnicotinamide kinase, EC 2.7.1.22
   ATP + N Ribosylnicotinamide C11H15N2O5 -> ADP + H+ + NMN  (cytosol)
   Genes: nadR

130. O-succinylbenzoate-CoA synthase, EC 4.2.1.113
   2-Succinyl-6-hydroxy-2,4-cyclohexadiene-1-carboxylate -> H2O + O-Succinylbenzoate  (cytosol)

131. O-succinylbenzoate-CoA ligase, EC 6.2.1.26
   ATP + Coenzyme A + O-Succinylbenzoate -> AMP + Diphosphate + O-Succinylbenzoyl-CoA  (cytosol)
   Genes: WP_080692465.1

132. 1,4-dihydroxy-2-napthoyl-CoA synthase
   H+ + O-Succinylbenzoyl-CoA -> 1,4-dihydroxy-2-napthoyl-CoA + H2O  (cytosol)

133. 1,4-dihydroxy-2-napthoyl-CoA thioesterase
   1,4-dihydroxy-2-napthoyl-CoA + H2O -> Coenzyme A + 1,4-Dihydroxy-2-naphthoate + H+  (cytosol)
   Genes: ybgC

134. Pyridoxine 5-phosphate phosphatase, EC 3.1.3.74
   H2O + Pyridoxine 5'-phosphate -> Phosphate + Pyridoxine  (cytosol)
   Genes: GAPWK_RS06525 or WP_080692512.1

135. Pyridoxine kinase, EC 2.7.1.35
   ATP + Pyridoxine -> ADP + H+ + Pyridoxine 5'-phosphate  (cytosol)
   Genes: pdxY

Genes: thrB, thrC, GAPWK_RS07430, WP_025314764.1, mltG, glyA, ubiE, rraA, ribD, moeA, mobA, mobB, bioB, ispE, moaC, moaA, WP_025315246.1, hemW, hemN, ribB, folA, WP_025316418.1, GAPWK_RS13825, ybgC, folB, folP, ispA, ispH, rpsA, rppH, recQ, mutT, nudB, coaE, ilvC, ispC, WP_080692487.1, xylB, gapA, gap, thiM, cysJ, cysI, hemH, ribF, GAPWK_RS01560, GAPWK_RS07330, WP_025315259.1, spoT, relA, gshA, hemA, gltX, gluQRS, gorA, ggt, gshB, folE, queF, ribA, GAPWK_RS07320, ubiA, hemC, pdxY, cysZ, thiD, folK, GAPWK_RS00660, iscU, cyaY, iscA, lipB, lipA, ispG, fldA, ispF, ispD, moaD, panB, mog, WP_025316396.1, GAPWK_RS12005, nudC, ligA, nadK, GAPWK_RS01280, pncB, nadR, nadD, GAPWK_RS07890, GAPWK_RS11985, ispB, serC, GAPWK_RS08940, ubiD, GAPWK_RS08935, panC, GAPWK_RS06525, WP_080692512.1, coaA, hemB, coaBC, hemG, prmC, coaD, GAPWK_RS03585, GAPWK_RS07825, ribH, GAPWK_RS08035, cysG, WP_080692465.1, thiI, thiE, GAPWK_RS11700, WP_080692480.1, GAPWK_RS09100, hemE

Subsystem: Cofactor and Prosthetic Group Biosynthesis